allantoin degradation to ureidoglycolate II (ammonia producing) in Hypericibacter adhaerens
Subsystem of Hypericibacter-adhaerens (paromita98/RECONSTRUCTION-OF-GENOME-SCALE-METABOLIC-MODEL), a genome-scale metabolic model of Hypericibacter adhaerens. It holds 3 reactions and 1 gene.

1. Allantoin amidohydrolase (rxn01748_c0), EC 3.5.2.5
   H2O + Allantoin => Allantoate  (cytosol)
   Genes: NZ_CP042582_1_4174638_4173349

2. Allantoin amidohydrolase (rxn15333_c0), EC 3.5.2.5
   H2O + (R)-Allantoin => Allantoate  (cytosol)
   Genes: NZ_CP042582_1_4174638_4173349

3. (S)(+)-Allantoin amidohydrolase (rxn15334_c0), EC 3.5.2.5
   H2O + (S)-(+)-allantoin => Allantoate  (cytosol)
   Genes: NZ_CP042582_1_4174638_4173349